AGORA2 Bifidobacterium adolescentis ERR1022283: Histidine metabolism
Organism: Bifidobacterium adolescentis ERR1022283
9 reactions and 9 genes.

- ATP + 5-Phospho-alpha-D-ribose 1-diphosphate → Diphosphate + 1-(5-Phosphoribosyl)-ATP in the cytosol. ATP phosphoribosyltransferase (EC 2.4.2.17), encoded by ERR1022283.contigs.RAST.CDS.598.
- H2O + 1-(5-Phosphoribosyl)-ATP → H+ + Diphosphate + 1-(5-Phosphoribosyl)-AMP in the cytosol. phosphoribosyl-ATP pyrophosphatase (EC 3.6.1.31), encoded by ERR1022283.contigs.RAST.CDS.597 and ERR1022283.contigs.RAST.CDS.591.
- H2O + 1-(5-Phosphoribosyl)-AMP → 1-(5-Phosphoribosyl)-5-[(5-phosphoribosylamino)methylideneamino]imidazole-4-carboxamide in the cytosol. phosphoribosyl-AMP cyclohydrolase (EC 3.5.4.19), encoded by ERR1022283.contigs.RAST.CDS.597 and ERR1022283.contigs.RAST.CDS.591.
- 1-(5-Phosphoribosyl)-5-[(5-phosphoribosylamino)methylideneamino]imidazole-4-carboxamide ⇌ 5-[(5-phospho-1-deoxyribulos-1-ylamino)methylideneamino]-1-(5-phosphoribosyl)imidazole-4-carboxamide in the cytosol. 1-(5-phosphoribosyl)-5-[(5-phosphoribosylamino)methylideneamino)imidazole-4-carboxamide isomerase (EC 5.3.1.16), encoded by ERR1022283.contigs.RAST.CDS.860.
- L-glutamine + 5-[(5-phospho-1-deoxyribulos-1-ylamino)methylideneamino]-1-(5-phosphoribosyl)imidazole-4-carboxamide → 5-Amino-1-(5-Phospho-D-ribosyl)imidazole-4-carboxamide + D-erythro-1-(Imidazol-4-yl)glycerol 3-phosphate + L-glutamate + H+ in the cytosol. Imidazole-glycerol-3-phosphate synthase (EC 2.4.2.-), encoded by ERR1022283.contigs.RAST.CDS.859 and ERR1022283.contigs.RAST.CDS.590.
- D-erythro-1-(Imidazol-4-yl)glycerol 3-phosphate → H2O + 3-(Imidazol-4-yl)-2-oxopropyl phosphate in the cytosol. imidazoleglycerol-phosphate dehydratase (EC 4.2.1.19), encoded by ERR1022283.contigs.RAST.CDS.857.
- 2-Oxoglutarate + L-Histidinol phosphate ⇌ L-glutamate + 3-(Imidazol-4-yl)-2-oxopropyl phosphate in the cytosol. Histidinol-phosphate aminotransferase (EC 2.6.1.9), encoded by ERR1022283.contigs.RAST.CDS.856 and unknown gene.
- L-Histidinol + NAD+ ⇌ H+ + L-Histidinal + NADH in the cytosol. L-histidinol:NAD+ oxidoreductase, encoded by ERR1022283.contigs.RAST.CDS.855.
- H2O + L-Histidinal + NAD+ → 2 H+ + L-histidine + NADH in the cytosol. L-histidinal:NAD+ oxidoreductase, encoded by ERR1022283.contigs.RAST.CDS.855.